olivetol biosynthesis

Organism: Oryza punctata
Source: OpunctataCyc enzyme list, placed on PMN pathways by enzyme name (computationally predicted pathway/genome database)

Steps:
1. 2 H+ + hexanoyl-CoA + 3 malonyl-CoA => tetraketide pyrone + 4 coenzyme A + 3 CO2 (EC 2.3.1; RXN-10689)
   enzyme: olivetol synthase, encoded by OPUNC05G06700
2. hexanoyl-CoA + 2 malonyl-CoA + H2O => triketide pyrone + 3 coenzyme A + 2 CO2 + OH- (EC 2.3.1; RXN-10688)
   enzyme: olivetol synthase, encoded by OPUNC05G06700
3. hexanoyl-CoA + 3 malonyl-CoA + 3 H+ => olivetol + 4 coenzyme A + 4 CO2 (EC 2.3.1; RXN-10687)
   enzyme: olivetol synthase, encoded by OPUNC05G06700
   follows step 1

Genes (1): OPUNC05G06700

Identifier: PWY-6295
Synonyms: alkylresorcinol moieties biosynthesis
Pathway class: Terpenophenolic Biosynthesis
Evidence in the reference record: computational

Summary (from the reference record of this pathway):
olivetol is the carboxylated form of olivetolic acid, a polyketide precursor of cannabinoid biosynthesis. The polyketide enzyme responsible for olivetolic acid has not been identified yet. The above pathway describes the formation of olivetol. The authors of this study do not believe that it could be derived from olivetolic acid as no trace of olivetolic acid was found in the course of their study. The possibility of olivetol as another presursor route to the biosynthesis of alkylresorcinol cannabinoid moieties was explored. The enzyme responsible for the formation of olivetol has been identified and appears to form multiple products; olivetol, triketide pyrone and tetraketide pyrone [PMID 19454282]. Several PKS enzymes are present in the Cannabis sativa plants. The characteristic metabolites, cannabinoids and flavonoids are formed in the glandular trichomes of the bracts. The metabolites accumulate in the bracts during the reproductive stages and the various polyketide synthases such as chalcone synthase, stilbene synthase, phlorisovalerophenone synthase, isobutyrophenone synthase and olivetol synthase are also found in these anatomical structures [PMID 18854334].
